# Vesicle trafficking > post-Golgi trafficking > target membrane fusion > membrane fusion complexes > R-type SNARE longin components > YKT6-group component

Organism: Brachypodium distachyon
Source: MapMan bin assignment (PLAZA 5.0)

Genes assigned to this bin (2):
- LOC100827456 (VAMP-like protein YKT61)
- LOC100839390 (VAMP-like protein YKT61)

Identifier: 22.3.5.1.5.2
Parent bin: Vesicle trafficking > post-Golgi trafficking > target membrane fusion > membrane fusion complexes > R-type SNARE longin components
